Pathway: Ribosome - Agrilutibacter terrestris
KEGG pathway lsx03010
Organism: Agrilutibacter terrestris (Prokaryotes > Bacteria > other Gammaproteobacteria > Agrilutibacter)
The steps and any description are KEGG's general ones. This genome's genes are matched to them by orthology.
Class: Genetic Information Processing > Translation

Genes:
* rpsA (H8B22_14465): 30S ribosomal protein S1 [K02945]
* rpsB (H8B22_12315): 30S ribosomal protein S2 [K02967]
* rpsC (H8B22_10455): 30S ribosomal protein S3 [K02982]
* rpsD (H8B22_10540): 30S ribosomal protein S4 [K02986]
* rpsE (H8B22_10510): 30S ribosomal protein S5 [K02988]
* rpsF (H8B22_00595): 30S ribosomal protein S6 [K02990]
* rpsG (H8B22_10405): 30S ribosomal protein S7 [K02992]
* rpsH (H8B22_10495): 30S ribosomal protein S8 [K02994]
* rpsI (H8B22_04270): 30S ribosomal protein S9 [K02996]
* rpsJ (H8B22_10420): 30S ribosomal protein S10 [K02946]
* rpsK (H8B22_10535): 30S ribosomal protein S11 [K02948]
* rpsL (H8B22_10400): 30S ribosomal protein S12 [K02950]
* rpsM (H8B22_10530): 30S ribosomal protein S13 [K02952]
* rpsN (H8B22_10490): 30S ribosomal protein S14 [K02954]
* rpsO (H8B22_13135): 30S ribosomal protein S15 [K02956]
* rpsP (H8B22_12600): 30S ribosomal protein S16 [K02959]
* rpsQ (H8B22_10470): 30S ribosomal protein S17 [K02961]
* rpsR (H8B22_00590): 30S ribosomal protein S18 [K02963]
* rpsS (H8B22_10445): 30S ribosomal protein S19 [K02965]
* rpsT (H8B22_12520): 30S ribosomal protein S20 [K02968]
* rpsU (H8B22_06265): 30S ribosomal protein S21 [K02970]
* rplA (H8B22_10375): 50S ribosomal protein L1 [K02863]
* rplB (H8B22_10440): 50S ribosomal protein L2 [K02886]
* rplC (H8B22_10425): 50S ribosomal protein L3 [K02906]
* rplD (H8B22_10430): 50S ribosomal protein L4 [K02926]
* rplE (H8B22_10485): 50S ribosomal protein L5 [K02931]
* rplF (H8B22_10500): 50S ribosomal protein L6 [K02933]
* rplL (H8B22_10385): 50S ribosomal protein L7/L12 [K02935]
* rplI (H8B22_00585): 50S ribosomal protein L9 [K02939]
* rplJ (H8B22_10380): 50S ribosomal protein L10 [K02864]
* rplK (H8B22_10370): 50S ribosomal protein L11 [K02867]
* rplM (H8B22_04275): 50S ribosomal protein L13 [K02871]
* rplN (H8B22_10475): 50S ribosomal protein L14 [K02874]
* rplO (H8B22_10520): 50S ribosomal protein L15 [K02876]
* rplP (H8B22_10460): 50S ribosomal protein L16 [K02878]
* rplQ (H8B22_10550): 50S ribosomal protein L17 [K02879]
* rplR (H8B22_10505): 50S ribosomal protein L18 [K02881]
* rplS (H8B22_12615): 50S ribosomal protein L19 [K02884]
* rplT (H8B22_02190): 50S ribosomal protein L20 [K02887]
* rplU (H8B22_12505): 50S ribosomal protein L21 [K02888]
* rplV (H8B22_10450): 50S ribosomal protein L22 [K02890]
* rplW (H8B22_10435): 50S ribosomal protein L23 [K02892]
* rplX (H8B22_10480): 50S ribosomal protein L24 [K02895]
* H8B22_10320: 50S ribosomal protein L25/general stress protein Ctc [K02897]
* rpmA (H8B22_12510): 50S ribosomal protein L27 [K02899]
* rpmB (H8B22_07995): 50S ribosomal protein L28 [K02902]
* rpmC (H8B22_10465): 50S ribosomal protein L29 [K02904]
* rpmD (H8B22_10515): 50S ribosomal protein L30 [K02907]
* H8B22_09605: type B 50S ribosomal protein L31 [K02909]
* rpmF (H8B22_01885): 50S ribosomal protein L32 [K02911]
* rpmG (H8B22_08000): 50S ribosomal protein L33 [K02913]
* rpmH (H8B22_07240): 50S ribosomal protein L34 [K02914]
* rpmI (H8B22_02195): 50S ribosomal protein L35 [K02916]
* rpmJ (H8B22_14455): 50S ribosomal protein L36 [K02919]
* H8B22_04685: 16S ribosomal RNA [K01977]
* H8B22_06460: 16S ribosomal RNA [K01977]
* H8B22_04670: 23S ribosomal RNA [K01980]
* H8B22_06445: 23S ribosomal RNA [K01980]
* rrf (H8B22_04665): 5S ribosomal RNA [K01985]
* rrf (H8B22_06440): 5S ribosomal RNA [K01985]
